phaeogem Laminaria digitata MALE: cholesterol biosynthesis (plants, early side-chain reductase)
Organism: Laminaria digitata
6 reactions and 16 genes.

1. 5alpha-cholest-7-en-3beta-ol, NADH:oxygen 5-oxidoreductase (1.14.21.6-RXN)
   lathosterol + 2 a ferrocytochrome b5 + dioxygen + 2 H+ -> 7-dehydrocholesterol + 2 a ferricytochrome b5 + 2 H2O  (cytosol)
   Genes: (L_digitata_M_contig8225_3_1) or (L_digitata_M_contig9768_1_1) or (L_digitata_M_contig9768_1_1 and L_digitata_M_contig44298_1_1) or (L_digitata_M_contig137509_1_1) or (L_digitata_M_contig9768_1_1 and L_digitata_M_contig137509_1_1 and L_digitata_M_contig44298_1_1)

2. Cholesterol:NADP+ delta7-oxidoreductase (RXN66-323)
   NADPH + H+ + 7-dehydrocholesterol -> cholesterol + NADP+  (cytosol)
   Genes: L_digitata_M_contig36082_1_1 and L_digitata_M_contig89428_1_1

3. C-4 methylsterol oxidase (RXN-20433)
   cycloartanol + 6 a ferrocytochrome b5 + 3 dioxygen + 5 H+ -> (3β,9β)-4α-demethyl-4α-carboxy-9,19-cyclolanost-3-ol + 6 a ferricytochrome b5 + 4 H2O  (cytosol)
   Genes: L_digitata_M_contig91723_1_1 and L_digitata_M_contig50081_1_2

4. RXN-20436
   31-norcycloartanol -> 4α,14α-dimethyl-cholesta-8-enol  (cytosol)
   Genes: (L_digitata_M_contig12249_2_1 and L_digitata_M_contig31351_2_1) or (L_digitata_M_contig33882_2_1)

5. RXN-20438
   3 dioxygen + 4α,14α-dimethyl-cholesta-8-enol + 3 a reduced [NADPH-hemoprotein reductase] -> 4α-methyl-cholesta-8,14-dienol + formate + 4 H2O + 3 an oxidized [NADPH-hemoprotein reductase] + H+  (cytosol)
   Genes: (L_digitata_M_contig6126_1_1) or (L_digitata_M_contig109176_1_1 and L_digitata_M_contig39268_3_1) or (L_digitata_M_contig6126_1_1 and L_digitata_M_contig109176_1_1 and L_digitata_M_contig39268_3_1)

6. RXN-20439
   H+ + 4α-methyl-cholesta-8,14-dienol + NADPH -> 4α-methyl-5α-cholesta-8-en-3-ol + NADP+  (cytosol)
   Genes: (L_digitata_M_contig13469_1_1) or (L_digitata_M_contig11840_2_2)

Genes: L_digitata_M_contig8225_3_1, L_digitata_M_contig9768_1_1, L_digitata_M_contig44298_1_1, L_digitata_M_contig137509_1_1, L_digitata_M_contig91723_1_1, L_digitata_M_contig50081_1_2, L_digitata_M_contig12249_2_1, L_digitata_M_contig31351_2_1, L_digitata_M_contig33882_2_1, L_digitata_M_contig6126_1_1, L_digitata_M_contig109176_1_1, L_digitata_M_contig39268_3_1, L_digitata_M_contig13469_1_1, L_digitata_M_contig11840_2_2, L_digitata_M_contig36082_1_1, L_digitata_M_contig89428_1_1